Disease: Optic Atrophy 15
Species: Mus musculus
Database: Rat Genome Database disease ontology annotations
Description: Optic atrophy caused by homozygous or compound heterozygous mutation in the MCAT gene on chromosome 22q13.
Identifier: DOID:9006410
Synonyms: MCAT-RELATED CONDITION; OPA15
Parent terms: is a Hereditary Optic Atrophies
Evidence codes: ISO sequence orthology

Genes annotated directly (1):
- Mcat (malonyl CoA:ACP acyltransferase (mitochondrial)): ISO from OMIM; ISO from ClinVar PMID:25741868
